Coenzyme A biosynthesis in Adonisia turfae CCMR0081

Class: Cofactor biosynthesis. Proteins placed by automatic annotation (unreviewed entries).

Sub-pathway: CoA from (R)-pantothenate
Step 1 of 5: pantothenate kinase (EC 2.7.1.33). Genes: coaX (DXZ20_25280, A0A6M0RRK5)
  (R)-pantothenate + ATP = (R)-4'-phosphopantothenate + ADP + H(+) [RHEA:16373]
Step 3 of 5: phosphopantothenoylcysteine decarboxylase (EC 4.1.1.36); phosphopantothenate--cysteine ligase (CTP) (EC 6.3.2.5). Genes: coaBC (DXZ20_13070, A0A6M0RLF7)
  N-[(R)-4-phosphopantothenoyl]-L-cysteine + H(+) = (R)-4'-phosphopantetheine + CO2 [RHEA:16793]
  (R)-4'-phosphopantothenate + L-cysteine + CTP = N-[(R)-4-phosphopantothenoyl]-L-cysteine + CMP + diphosphate + H(+) [RHEA:19397]
Step 4 of 5: pantetheine-phosphate adenylyltransferase (EC 2.7.7.3). Genes: coaD (DXZ20_26790, A0A6M0RSP9)
  (R)-4'-phosphopantetheine + ATP + H(+) = 3'-dephospho-CoA + diphosphate [RHEA:19801]
Step 5 of 5: dephospho-CoA kinase (EC 2.7.1.24). Genes: coaE (DXZ20_19495, A0A6M0RPK8)
  3'-dephospho-CoA + ATP = ADP + CoA + H(+) [RHEA:18245]
